Pathway: Methane metabolism - Sphingomonas hankookensis
KEGG pathway shan00680
Organism: Sphingomonas hankookensis (Prokaryotes > Bacteria > Alphaproteobacteria > Sphingomonas)
Genes are placed on KEGG's reference pathway by orthology. The organism may not use every step.
Class: Metabolism > Energy metabolism

Serine biosynthesis, glycerate-3P => serine (module M00020, complete in this genome):
(1) 3-Phospho-D-glycerate => 3-Phosphonooxypyruvate. 3-Phospho-D-glycerate + NAD+ <=> 3-Phosphonooxypyruvate + NADH + H+ (R01513, EC 1.1.1.95). Catalysed by D-3-phosphoglycerate dehydrogenase / 2-oxoglutarate reductase: serA (PPZ50_02725).
(2) 3-Phosphonooxypyruvate => O-Phospho-L-serine. O-Phospho-L-serine + 2-Oxoglutarate <=> 3-Phosphonooxypyruvate + L-Glutamate (R04173, EC 2.6.1.52). Catalysed by phosphoserine aminotransferase: PPZ50_02720.
(3) O-Phospho-L-serine => L-Serine. O-Phospho-L-serine + H2O <=> L-Serine + Orthophosphate (R00582, EC 3.1.3.3). Catalysed by phosphoserine phosphatase: serB (PPZ50_11620).

Further reactions:
Glycine => L-Serine. 5,10-Methylenetetrahydrofolate + Glycine + H2O <=> Tetrahydrofolate + L-Serine (R00945, EC 2.1.2.1). Catalysed by glycine hydroxymethyltransferase: PPZ50_04590.
2-Phospho-D-glycerate <=> Phosphoenolpyruvate. 2-Phospho-D-glycerate <=> Phosphoenolpyruvate + H2O (R00658, EC 4.2.1.11). Catalysed by enolase 1/2/3: eno (PPZ50_09590).
Phosphoenolpyruvate => Oxaloacetate. Orthophosphate + Oxaloacetate <=> H2O + Phosphoenolpyruvate + CO2 (R00345, EC 4.1.1.31). Catalysed by phosphoenolpyruvate carboxylase: ppc (PPZ50_00450).
Oxaloacetate => (S)-Malate. (S)-Malate + NAD+ <=> Oxaloacetate + NADH + H+ (R00342, EC 1.1.1.37). Catalysed by malate dehydrogenase: mdh (PPZ50_01430).
Acetate <=> Acetyl-CoA. ATP + Acetate + CoA <=> AMP + Diphosphate + Acetyl-CoA (R00235, EC 6.2.1.1). Catalysed by acetyl-CoA synthetase: acs (PPZ50_05770).
(2R)-3-Sulfolactate => 3-Sulfopyruvate. (2R)-3-Sulfolactate + NAD+ <=> 3-Sulfopyruvate + NADH + H+ (R07136, EC 1.1.1.37). Catalysed by malate dehydrogenase: mdh.
Glycerone phosphate <=> D-Fructose 1,6-bisphosphate. D-Fructose 1,6-bisphosphate <=> Glycerone phosphate + D-Glyceraldehyde 3-phosphate (R01068, EC 4.1.2.13). Catalysed by fructose-bisphosphate aldolase, class I: PPZ50_09350.
D-Fructose 1,6-bisphosphate => D-Fructose 6-phosphate. D-Fructose 1,6-bisphosphate + H2O <=> D-Fructose 6-phosphate + Orthophosphate (R00762, EC 3.1.3.11). Catalysed by fructose-1,6-bisphosphatase II / sedoheptulose-1,7-bisphosphatase: glpX (PPZ50_02830).
L-Serine => 5,10-Methylenetetrahydromethanopterin. L-Serine + 5,6,7,8-Tetrahydromethanopterin <=> 5,10-Methylenetetrahydromethanopterin + Glycine + H2O (R09099, EC 2.1.2.1). Catalysed by glycine hydroxymethyltransferase: PPZ50_04590.
2-Phospho-D-glycerate <=> 3-Phospho-D-glycerate (R01518, EC 5.4.2.11). Catalysed by 2,3-bisphosphoglycerate-dependent phosphoglycerate mutase: gpmA (PPZ50_13480).
Formaldehyde => Formate. Formaldehyde + NAD+ + H2O <=> Formate + NADH + H+ (R00604, EC 1.2.1.46). Catalysed by glutathione-independent formaldehyde dehydrogenase: PPZ50_17400.
S-(Hydroxymethyl)glutathione => S-Formylglutathione. S-(Hydroxymethyl)glutathione + NAD+ <=> S-Formylglutathione + NADH + H+ (R06983, EC 1.1.1.284). Catalysed by S-(hydroxymethyl)glutathione dehydrogenase / alcohol dehydrogenase: PPZ50_08655, PPZ50_17395, PPZ50_04545.
S-Formylglutathione => Formate. S-Formylglutathione + H2O <=> Formate + Glutathione (R00527, EC 3.1.2.12). Catalysed by S-formylglutathione hydrolase: fghA (PPZ50_17385), fghA (PPZ50_00755).

Modules complete in this genome:
Serine biosynthesis, glycerate-3P => serine (M00020)
